Acetyl-CoA biosynthesis in Nocardioides agri

Class: Metabolic intermediate biosynthesis. Proteins placed by automatic annotation (unreviewed entries).

Sub-pathway: acetyl-CoA from acetate
Step 1 of 2: acetate kinase (EC 2.7.2.1). Genes: ackA (GON03_22180, A0A6L6XXS3)
  acetate + ATP = acetyl phosphate + ADP [RHEA:11352]
Step 2 of 2: phosphate acetyltransferase (EC 2.3.1.8). Genes: GON03_22185 (A0A6L6XXE0)
  acetyl-CoA + phosphate = acetyl phosphate + CoA [RHEA:19521]
